One subsystem of AGORA2 Serratia liquefaciens FDAARGOS 125, a genome-scale metabolic model of Serratia liquefaciens FDAARGOS 125, version 2.01: 13 reactions and 11 genes.

1. Erythrose 4-phosphate dehydrogenase, EC 1.2.1.72
   D-Erythrose 4-phosphate + H2O + NAD+ <=> 4-Phospho-D-erythronate + 2 H+ + NADH  (cytosol)
   Genes: (Serratia_liquefaciens_FDAARGOS_125__.RAST.CDS.4693 or Serratia_liquefaciens_FDAARGOS_125__.RAST.CDS.4291) or Serratia_liquefaciens_FDAARGOS_125__.RAST.CDS.3368

2. Erythronate 4-phosphate (4per) dehydrogenase, EC 1.1.1.290
   4-Phospho-D-erythronate + NAD+ <=> H+ + NADH + 2-Oxo-3-hydroxy-4-phosphobutanoate  (cytosol)
   Genes: Serratia_liquefaciens_FDAARGOS_125__.RAST.CDS.4069

3. O-Phospho-4-hydroxy-L-threonine:2-oxoglutarate aminotransferase, EC 2.6.1.52
   L-glutamate + 2-Oxo-3-hydroxy-4-phosphobutanoate <=> 2-Oxoglutarate + O-Phospho-4-hydroxy-L-threonine  (cytosol)
   Genes: Serratia_liquefaciens_FDAARGOS_125__.RAST.CDS.785

4. 4-Hydroxy-L-threonine synthase, EC 4.2.3.1
   H2O + O-Phospho-4-hydroxy-L-threonine => 4-Hydroxy-L-threonine + phosphate  (cytosol)
   Genes: Serratia_liquefaciens_FDAARGOS_125__.RAST.CDS.1905

5. NAD-dependent threonine 4-phosphate dehydrogenase, EC 1.1.1.262
   NAD+ + O-Phospho-4-hydroxy-L-threonine <=> 2-Amino-3-oxo-4-phosphonooxybutyrate + H+ + NADH  (cytosol)
   Genes: Serratia_liquefaciens_FDAARGOS_125__.RAST.CDS.1862

6. pyridoxine 5-phosphate synthase, EC 2.6.99.2
   3-Amino-2-oxopropyl phosphate + 1-deoxy-D-xylulose 5-phosphate => 2 H2O + H+ + Pyridoxine 5-phosphate + phosphate  (cytosol)
   Genes: Serratia_liquefaciens_FDAARGOS_125__.RAST.CDS.3732

7. Pyridoxine 5-Phosphate Oxidase, EC 1.4.3.5
   O2 + Pyridoxine 5-phosphate => Hydrogen peroxide + Pyridoxal 5-phosphate  (cytosol)
   Genes: Serratia_liquefaciens_FDAARGOS_125__.RAST.CDS.225

8. pyridoxine 5-phosphate oxidase (anaerboic, EC 1.4.3.5
   NAD+ + Pyridoxine 5-phosphate => H+ + NADH + Pyridoxal 5-phosphate  (cytosol)

9. Pyridoxine biosynthesis glutamine amidotransferase, EC 2.4.2.-
   Glyceraldehyde 3-phosphate + L-glutamine + D-ribulose 5-phosphate(2-) => L-glutamate + 3 H2O + H+ + phosphate + Pyridoxal 5-phosphate  (cytosol)

10. Pyridoxamine Kinase, EC 2.7.1.35
   ATP + Pyridoxamine => ADP + H+ + Pyridoxamine 5-phosphate  (cytosol)
   Genes: Serratia_liquefaciens_FDAARGOS_125__.RAST.CDS.4924 or Serratia_liquefaciens_FDAARGOS_125__.RAST.CDS.223

11. Pyridoxamine 5-Phosphate Oxidase, EC 1.4.3.5
   H2O + O2 + Pyridoxamine 5-phosphate => Hydrogen peroxide + Ammonium + Pyridoxal 5-phosphate  (cytosol)
   Genes: Serratia_liquefaciens_FDAARGOS_125__.RAST.CDS.225

12. Pyridoxal Kinase, EC 2.7.1.35
   ATP + Pyridoxal => ADP + H+ + Pyridoxal 5-phosphate  (cytosol)
   Genes: Serratia_liquefaciens_FDAARGOS_125__.RAST.CDS.223 or Serratia_liquefaciens_FDAARGOS_125__.RAST.CDS.4924

13. Pyridoxine Kinase, EC 2.7.1.35
   ATP + Pyridoxine => ADP + H+ + Pyridoxine 5-phosphate  (cytosol)
   Genes: Serratia_liquefaciens_FDAARGOS_125__.RAST.CDS.4924 or Serratia_liquefaciens_FDAARGOS_125__.RAST.CDS.223

Genes: Serratia_liquefaciens_FDAARGOS_125__.RAST.CDS.1905, Serratia_liquefaciens_FDAARGOS_125__.RAST.CDS.4693, Serratia_liquefaciens_FDAARGOS_125__.RAST.CDS.4291, Serratia_liquefaciens_FDAARGOS_125__.RAST.CDS.3368, Serratia_liquefaciens_FDAARGOS_125__.RAST.CDS.785, Serratia_liquefaciens_FDAARGOS_125__.RAST.CDS.225, Serratia_liquefaciens_FDAARGOS_125__.RAST.CDS.3732, Serratia_liquefaciens_FDAARGOS_125__.RAST.CDS.4069, Serratia_liquefaciens_FDAARGOS_125__.RAST.CDS.1862, Serratia_liquefaciens_FDAARGOS_125__.RAST.CDS.4924, Serratia_liquefaciens_FDAARGOS_125__.RAST.CDS.223

Subsystem: Vitamin B6 metabolism